One subsystem of EMBL GEMs Lishizhenia tianjinensis CGMCC 1 7005, a genome-scale metabolic model of Lishizhenia tianjinensis CGMCC 1 7005: 9 reactions and 5 genes.
The model file names no subsystems; reactions are grouped by the subsystem or pathway that their identifiers have in BiGG, VMH, KEGG or MetaCyc, so a group may be only a fragment of its pathway.

1. 3-hydroxyisobutyryl-CoA hydrolase, EC 3.1.2.4
   H2O + (S)-3-Hydroxyisobutyryl-CoA → Coenzyme A + H+ + 3-Hydroxy-2-methylpropanoate  (cytosol)

2. 2-aceto-2-hydroxybutanoate synthase, EC 2.2.1.6
   2-Oxobutanoate + H+ + Pyruvate → (S)-2-Aceto-2-hydroxybutanoate + CO2  (cytosol)

3. Ketol-acid reductoisomerase (2-Acetolactate), EC 1.1.1.86
   (S)-2-Aceto-2-hydroxybutanoate + H+ + Nicotinamide adenine dinucleotide phosphate - reduced ⇌ (R)-2,3-Dihydroxy-3-methylpentanoate + Nicotinamide adenine dinucleotide phosphate  (cytosol)

4. Acyl CoA dehydrogenase  isobutyryl CoA, EC 1.3.99.2
   O2 + 2 Isobutyryl-CoA → 2 H2O + 2 2-Methylprop-2-enoyl-CoA  (cytosol)
   Genes: WP_090252251.1 or WP_090252850.1

5. Isoleucine transaminase, EC 2.6.1.42
   2-Oxoglutarate + L-Isoleucine ⇌ (S)-3-Methyl-2-oxopentanoate + L-Glutamate  (cytosol)
   Genes: WP_090246329.1 or WP_090249061.1

6. Leucine transaminase, EC 2.6.1.67
   2-Oxoglutarate + L-Leucine ⇌ 4-Methyl-2-oxopentanoate + L-Glutamate  (cytosol)
   Genes: WP_090246329.1 or WP_090249061.1

7. L leucine dehydrogenase, EC 1.4.1.9
   H2O + L-Leucine + Nicotinamide adenine dinucleotide ⇌ 4-Methyl-2-oxopentanoate + H+ + Nicotinamide adenine dinucleotide - reduced + Ammonium  (cytosol)
   Genes: WP_090246749.1

8. Valine transaminase, EC 2.6.1.6
   2-Oxoglutarate + L-Valine ⇌ 3-Methyl-2-oxobutanoate + L-Glutamate  (cytosol)
   Genes: WP_090246329.1 or WP_090249061.1

9. Valine dehydrogenase, EC 1.4.1.23, 1.4.1.9
   H2O + Nicotinamide adenine dinucleotide + L-Valine ⇌ 3-Methyl-2-oxobutanoate + H+ + Nicotinamide adenine dinucleotide - reduced + Ammonium  (cytosol)
   Genes: WP_090246749.1

Subsystem: Valine, leucine, and isoleucine metabolism